XMP biosynthesis via de novo pathway in Metabacillus lacus

Class: Purine metabolism. Proteins placed by automatic annotation (unreviewed entries).

Sub-pathway: XMP from IMP
Step 1 of 1: IMP dehydrogenase (EC 1.1.1.205). Genes: guaB (GJU40_18425, A0A7X2J274)
  IMP + NAD(+) + H2O = XMP + NADH + H(+) [RHEA:11708]
